Peptidoglycan biosynthesis - Mycolicibacterium moriokaense
KEGG pathway mmor00550
Organism: Mycolicibacterium moriokaense (Prokaryotes > Bacteria > Actinomycetota > Mycolicibacterium)
The steps and any description are KEGG's general ones. This genome's genes are matched to them by orthology.
Class: Metabolism > Glycan biosynthesis and metabolism

Peptidoglycan is a macromolecule made of long aminosugar strands cross-linked by short peptides. It forms the cell wall in bacteria surrounding the cytoplasmic membrane. The glycan strands are typically comprised of repeating N-acetylglucosamine (GlcNAc) and N-acetylmuramic acid (MurNAc) disaccharides. Each MurNAc is linked to a peptide of three to five amino acid residues. Disaccharide subunits are first assembled on the cytoplasmic side of the bacterial membrane on a polyisoprenoid anchor (lipid I and II). Polymerization of disaccharide subunits by transglycosylases and cross-linking of glycan strands by transpeptidases occur on the other side of the membrane. Bacterial cell wall biosynthesis inhibitors form a major class of antibiotics.

## Reactions
* UDP-N-acetyl-alpha-D-glucosamine => UDP-N-acetyl-3-(1-carboxyvinyl)-D-glucosamine. Phosphoenolpyruvate + UDP-N-acetyl-alpha-D-glucosamine <=> UDP-N-acetyl-3-(1-carboxyvinyl)-D-glucosamine + Orthophosphate (R00660, EC 2.5.1.7). Catalysed by UDP-N-acetylglucosamine 1-carboxyvinyltransferase: murA (MMOR_22300).
* UDP-N-acetyl-3-(1-carboxyvinyl)-D-glucosamine => UDP-N-acetylmuramate. UDP-N-acetylmuramate + NAD+ <=> UDP-N-acetyl-3-(1-carboxyvinyl)-D-glucosamine + NADH + H+ (R03191, EC 1.3.1.98). Catalysed by UDP-N-acetylmuramate dehydrogenase: murB (MMOR_58140).
* UDP-N-acetylmuramate => UDP-N-acetylmuramoyl-L-alanine. ATP + UDP-N-acetylmuramate + L-Alanine <=> ADP + Orthophosphate + UDP-N-acetylmuramoyl-L-alanine (R03193, EC 6.3.2.8). Catalysed by UDP-N-acetylmuramate--alanine ligase: murC (MMOR_30640).
* UDP-N-acetylmuramoyl-L-alanine => UDP-N-acetylmuramoyl-L-alanyl-D-glutamate. ATP + UDP-N-acetylmuramoyl-L-alanine + D-Glutamate <=> ADP + Orthophosphate + UDP-N-acetylmuramoyl-L-alanyl-D-glutamate (R02783, EC 6.3.2.9). Catalysed by UDP-N-acetylmuramoylalanine--D-glutamate ligase: murD (MMOR_30610).
* UDP-N-acetylmuramoyl-L-alanyl-gamma-D-glutamyl-L-lysine + D-Alanyl-D-alanine => UDPMurNAc(oyl-L-Ala-D-gamma-Glu-L-Lys-D-Ala-D-Ala). ATP + UDP-N-acetylmuramoyl-L-alanyl-gamma-D-glutamyl-L-lysine + D-Alanyl-D-alanine <=> ADP + Orthophosphate + UDPMurNAc(oyl-L-Ala-D-gamma-Glu-L-Lys-D-Ala-D-Ala) (R04573, EC 6.3.2.10). Catalysed by UDP-N-acetylmuramoyl-tripeptide--D-alanyl-D-alanine ligase: murF (MMOR_30590).
* UDPMurNAc(oyl-L-Ala-D-gamma-Glu-L-Lys-D-Ala-D-Ala) + di-trans,poly-cis-Undecaprenyl phosphate => MurAc(oyl-L-Ala-D-gamma-Glu-L-Lys-D-Ala-D-Ala)-diphospho-undecaprenol. UDPMurNAc(oyl-L-Ala-D-gamma-Glu-L-Lys-D-Ala-D-Ala) + di-trans,poly-cis-Undecaprenyl phosphate <=> UMP + MurAc(oyl-L-Ala-D-gamma-Glu-L-Lys-D-Ala-D-Ala)-diphospho-undecaprenol (R05629, EC 2.7.8.13). Catalysed by phospho-N-acetylmuramoyl-pentapeptide-transferase: mraY (MMOR_30600).
* MurAc(oyl-L-Ala-D-gamma-Glu-L-Lys-D-Ala-D-Ala)-diphospho-undecaprenol => Undecaprenyl-diphospho-N-acetylmuramoyl-(N-acetylglucosamine)-L-alanyl-gamma-D-glutamyl-L-lysyl-D-alanyl-D-alanine. MurAc(oyl-L-Ala-D-gamma-Glu-L-Lys-D-Ala-D-Ala)-diphospho-undecaprenol + UDP-N-acetyl-alpha-D-glucosamine <=> Undecaprenyl-diphospho-N-acetylmuramoyl-(N-acetylglucosamine)-L-alanyl-gamma-D-glutamyl-L-lysyl-D-alanyl-D-alanine + UDP (R05662, EC 2.4.1.227). Catalysed by UDP-N-acetylglucosamine--N-acetylmuramyl-(pentapeptide) pyrophosphoryl-undecaprenol N-acetylglucosamine transferase: murG (MMOR_30630).
* Undecaprenyl-diphospho-N-acetylmuramoyl-(N-acetylglucosamine)-L-alanyl-gamma-D-glutamyl-L-lysyl-D-alanyl-D-alanine => Undecaprenyl-diphospho-N-acetylmuramoyl-(N-acetylglucosamine)-L-alanyl-D-isoglutaminyl-L-lysyl-D-alanyl-D-alanine. ATP + Undecaprenyl-diphospho-N-acetylmuramoyl-(N-acetylglucosamine)-L-alanyl-gamma-D-glutamyl-L-lysyl-D-alanyl-D-alanine + Ammonia <=> ADP + Orthophosphate + Undecaprenyl-diphospho-N-acetylmuramoyl-(N-acetylglucosamine)-L-alanyl-D-isoglutaminyl-L-lysyl-D-alanyl-D-alanine (R05030, EC 6.3.5.13). Catalysed by lipid II isoglutaminyl synthase (glutamine-hydrolysing): MMOR_08960; lipid II isoglutaminyl synthase (glutamine-hydrolysing): MMOR_08970.
* UDP-N-acetylmuramoyl-L-alanyl-D-glutamate => UDP-N-acetylmuramoyl-L-alanyl-gamma-D-glutamyl-meso-2,6-diaminopimelate. ATP + UDP-N-acetylmuramoyl-L-alanyl-D-glutamate + meso-2,6-Diaminoheptanedioate <=> ADP + Orthophosphate + UDP-N-acetylmuramoyl-L-alanyl-gamma-D-glutamyl-meso-2,6-diaminopimelate (R02788, EC 6.3.2.13). Catalysed by UDP-N-acetylmuramoyl-L-alanyl-D-glutamate--2,6-diaminopimelate ligase: murE (MMOR_30580).
* UDP-N-acetylmuramoyl-L-alanyl-gamma-D-glutamyl-meso-2,6-diaminopimelate + D-Alanyl-D-alanine => UDP-N-acetylmuramoyl-L-alanyl-D-glutamyl-6-carboxy-L-lysyl-D-alanyl-D-alanine. ATP + UDP-N-acetylmuramoyl-L-alanyl-gamma-D-glutamyl-meso-2,6-diaminopimelate + D-Alanyl-D-alanine <=> ADP + Orthophosphate + UDP-N-acetylmuramoyl-L-alanyl-D-glutamyl-6-carboxy-L-lysyl-D-alanyl-D-alanine (R04617, EC 6.3.2.10). Catalysed by UDP-N-acetylmuramoyl-tripeptide--D-alanyl-D-alanine ligase: murF.
* UDP-N-acetylmuramoyl-L-alanyl-D-glutamyl-6-carboxy-L-lysyl-D-alanyl-D-alanine + di-trans,poly-cis-Undecaprenyl phosphate => Undecaprenyl-diphospho-N-acetylmuramoyl-L-alanyl-D-glutamyl-meso-2,6-diaminopimeloyl-D-alanyl-D-alanine. UDP-N-acetylmuramoyl-L-alanyl-D-glutamyl-6-carboxy-L-lysyl-D-alanyl-D-alanine + di-trans,poly-cis-Undecaprenyl phosphate <=> UMP + Undecaprenyl-diphospho-N-acetylmuramoyl-L-alanyl-D-glutamyl-meso-2,6-diaminopimeloyl-D-alanyl-D-alanine (R05630, EC 2.7.8.13). Catalysed by phospho-N-acetylmuramoyl-pentapeptide-transferase: mraY.
* Undecaprenyl-diphospho-N-acetylmuramoyl-L-alanyl-D-glutamyl-meso-2,6-diaminopimeloyl-D-alanyl-D-alanine => Undecaprenyl-diphospho-N-acetylmuramoyl-(N-acetylglucosamine)-L-alanyl-D-glutamyl-meso-2,6-diaminopimeloyl-D-alanyl-D-alanine. Undecaprenyl-diphospho-N-acetylmuramoyl-L-alanyl-D-glutamyl-meso-2,6-diaminopimeloyl-D-alanyl-D-alanine + UDP-N-acetyl-alpha-D-glucosamine <=> Undecaprenyl-diphospho-N-acetylmuramoyl-(N-acetylglucosamine)-L-alanyl-D-glutamyl-meso-2,6-diaminopimeloyl-D-alanyl-D-alanine + UDP (R05032, EC 2.4.1.227). Catalysed by UDP-N-acetylglucosamine--N-acetylmuramyl-(pentapeptide) pyrophosphoryl-undecaprenol N-acetylglucosamine transferase: murG.
* UDP-N-acetyl-3-(1-carboxyvinyl)-D-glucosamine => UDP-N-acetylmuramate. UDP-N-acetylmuramate + NADP+ <=> UDP-N-acetyl-3-(1-carboxyvinyl)-D-glucosamine + NADPH + H+ (R03192, EC 1.3.1.98). Catalysed by UDP-N-acetylmuramate dehydrogenase: murB.
* D-Alanine <=> D-Alanyl-D-alanine. ATP + 2 D-Alanine <=> ADP + Orthophosphate + D-Alanyl-D-alanine (R01150, EC 6.3.2.4). Catalysed by D-alanine-D-alanine ligase: ddl (MMOR_43430).
* di-trans,poly-cis-Undecaprenyl diphosphate => di-trans,poly-cis-Undecaprenyl phosphate. di-trans,poly-cis-Undecaprenyl diphosphate + H2O <=> di-trans,poly-cis-Undecaprenyl phosphate + Orthophosphate (R05627, EC 3.6.1.27). Catalysed by undecaprenyl-diphosphatase: uppP (MMOR_36300).

## Other genes on the map
* pbpB (MMOR_30570): penicillin-binding protein PbpB [K03587; EC 3.4.16.4]
* pbpA (MMOR_04710): penicillin-binding protein A [K05364]
* MMOR_43070: D-alanyl-D-alanine carboxypeptidase [K07258; EC 3.4.16.4]
* MMOR_43080: D-alanyl-D-alanine carboxypeptidase [K07258; EC 3.4.16.4]
* MMOR_52130: D-alanyl-D-alanine carboxypeptidase [K07258; EC 3.4.16.4]
* dacB (MMOR_11170): D-alanyl-D-alanine carboxypeptidase [K07259; EC 3.4.16.4, 3.4.21.-]
* MMOR_20700: hypothetical protein [K07260; EC 3.4.17.14]
